Pathway: Folate transport and metabolism - Wansuia hejianensis
KEGG pathway whj04981
Organism: Wansuia hejianensis (Prokaryotes > Bacteria > Clostridia > Wansuia)
The steps and any description are KEGG's general ones. This genome's genes are matched to them by orthology.
Class: Organismal Systems > Digestive system

[Genes]
- H9Q79_04500: 5-formyltetrahydrofolate cyclo-ligase [K01934; EC 6.3.3.2]
- H9Q79_08040: dihydrofolate reductase [K00287; EC 1.5.1.3]
- H9Q79_16650: serine hydroxymethyltransferase [K00600; EC 2.1.2.1]
- thyA (H9Q79_08045): thymidylate synthase [K00560; EC 2.1.1.45]
